Pathway: Arginine biosynthesis - Ectopseudomonas toyotomiensis
KEGG pathway pty00220
Organism: Ectopseudomonas toyotomiensis (Prokaryotes > Bacteria > other Gammaproteobacteria > Ectopseudomonas)
The steps and any description are KEGG's general ones. This genome's genes are matched to them by orthology.
Class: Metabolism > Amino acid metabolism

[Arginine biosynthesis, ornithine => arginine (module M00844, complete in this genome)]
(1) Carbamoyl phosphate + L-Ornithine => L-Citrulline. Carbamoyl phosphate + L-Ornithine <=> Orthophosphate + L-Citrulline (R01398, EC 2.1.3.3). Catalysed by ornithine carbamoyltransferase: argF (JWV26_03810), JWV26_16260.
(2) L-Citrulline + L-Aspartate => N-(L-Arginino)succinate. ATP + L-Citrulline + L-Aspartate <=> AMP + Diphosphate + N-(L-Arginino)succinate (R01954, EC 6.3.4.5). Catalysed by argininosuccinate synthase: JWV26_17600.
(3) N-(L-Arginino)succinate => L-Arginine + Fumarate. N-(L-Arginino)succinate <=> Fumarate + L-Arginine (R01086, EC 4.3.2.1). Catalysed by argininosuccinate lyase: argH (JWV26_12085).

[Arginine biosynthesis, glutamate => acetylcitrulline => arginine (module M00845, partly present)]
(1) L-Glutamate => N-Acetyl-L-glutamate. Acetyl-CoA + L-Glutamate <=> CoA + N-Acetyl-L-glutamate (R00259, EC 2.3.1.1). Catalysed by glutamate N-acetyltransferase / amino-acid N-acetyltransferase: argJ (JWV26_15660); amino-acid N-acetyltransferase: argA (JWV26_12510).
(2) N-Acetyl-L-glutamate => N-Acetyl-L-glutamate 5-phosphate. ATP + N-Acetyl-L-glutamate <=> ADP + N-Acetyl-L-glutamate 5-phosphate (R02649, EC 2.7.2.8). Catalysed by acetylglutamate kinase: argB (JWV26_08900).
(3) N-Acetyl-L-glutamate 5-phosphate => N-Acetyl-L-glutamate 5-semialdehyde. N-Acetyl-L-glutamate 5-semialdehyde + Orthophosphate + NADP+ <=> N-Acetyl-L-glutamate 5-phosphate + NADPH + H+ (R03443, EC 1.2.1.38). Catalysed by N-acetyl-gamma-glutamyl-phosphate reductase: JWV26_06990.
(4) N-Acetyl-L-glutamate 5-semialdehyde => N-Acetylornithine. Reaction R02283. No gene is listed for this step.
(5) N-Acetylornithine + Carbamoyl phosphate => N-Acetyl-L-citrulline. Reaction R07245. No gene is listed for this step.
(6) N-Acetyl-L-citrulline => L-Citrulline. N-Acetyl-L-citrulline + H2O <=> Acetate + L-Citrulline (R09107, EC 3.5.1.16). Catalysed by acetylornithine deacetylase: argE (JWV26_12505).
(7) L-Citrulline + L-Aspartate => N-(L-Arginino)succinate. Reaction R01954 (JWV26_17600), as in step 2 of module M00844.
(8) N-(L-Arginino)succinate => L-Arginine + Fumarate. Reaction R01086 (argH), as in step 3 of module M00844.

[Ornithine biosynthesis, glutamate => ornithine (module M00028, partly present)]
(1) L-Glutamate => N-Acetyl-L-glutamate. Reaction R00259 (argJ, argA), as in step 1 of module M00845.
(2) N-Acetyl-L-glutamate => N-Acetyl-L-glutamate 5-phosphate. Reaction R02649 (argB), as in step 2 of module M00845.
(3) N-Acetyl-L-glutamate 5-phosphate => N-Acetyl-L-glutamate 5-semialdehyde. Reaction R03443 (JWV26_06990), as in step 3 of module M00845.
(4) N-Acetyl-L-glutamate 5-semialdehyde => N-Acetylornithine. Reaction R02283. No gene is listed for this step.
(5) N-Acetylornithine => L-Ornithine. N-Acetylornithine + H2O <=> Acetate + L-Ornithine (R00669, EC 3.5.1.16). Catalysed by acetylornithine deacetylase: argE. Alternatively: N-Acetylornithine + L-Glutamate <=> L-Ornithine + N-Acetyl-L-glutamate (R02282, EC 2.3.1.35). Catalysed by glutamate N-acetyltransferase / amino-acid N-acetyltransferase: argJ.

[Ornithine-ammonia cycle (module M00978, partly present)]
(1) Ammonia => L-Glutamine. ATP + L-Glutamate + Ammonia <=> ADP + Orthophosphate + L-Glutamine (R00253, EC 6.3.1.2). Catalysed by glutamine synthetase: JWV26_01235, glnA (JWV26_07730), JWV26_08830, JWV26_09575, JWV26_12445, JWV26_12450, JWV26_14220, JWV26_20850.
(2) L-Glutamine => Carbamoyl phosphate. 2 ATP + L-Glutamine + HCO3- + H2O <=> 2 ADP + Orthophosphate + L-Glutamate + Carbamoyl phosphate (R00575, EC 6.3.5.5). Catalysed by carbamoyl-phosphate synthase large subunit: JWV26_01095, carB (JWV26_05150); carbamoyl-phosphate synthase small subunit: carA (JWV26_05155).
(3) Carbamoyl phosphate => L-Citrulline. Reaction R01398 (argF, JWV26_16260), as in step 1 of module M00844.
(4) L-Citrulline => N-(L-Arginino)succinate. Reaction R01954 (JWV26_17600), as in step 2 of module M00844.
(5) N-(L-Arginino)succinate => L-Arginine. Reaction R01086 (argH), as in step 3 of module M00844.
(6) L-Arginine => CO2 + Ammonia. Reaction R13308. No gene is listed for this step.

[Further reactions]
  L-Glutamate <=> Ammonia. L-Glutamate + NAD+ + H2O <=> 2-Oxoglutarate + Ammonia + NADH + H+ (R00243, EC 1.4.1.2). Catalysed by glutamate dehydrogenase: JWV26_01480.
  Ammonia <=> Carbamoyl phosphate. ATP + Ammonia + HCO3- <=> ADP + Carbamoyl phosphate + H2O (R00150, EC 2.7.2.2). Catalysed by carbamate kinase: arcC (JWV26_16255).
  L-Glutamate <=> Ammonia. L-Glutamate + NADP+ + H2O <=> 2-Oxoglutarate + Ammonia + NADPH + H+ (R00248, EC 1.4.1.4). Catalysed by glutamate dehydrogenase (NADP+): gdhA (JWV26_19685).
  L-Arginine <=> L-Citrulline. L-Arginine + H2O <=> L-Citrulline + Ammonia (R00552, EC 3.5.3.6). Catalysed by arginine deiminase: arcA (JWV26_16265).
  L-Glutamine => Ammonia. L-Glutamine + H2O <=> L-Glutamate + Ammonia (R00256, EC 3.5.1.2, 6.3.5.5). Catalysed by glutaminase: glsB (JWV26_10920); carbamoyl-phosphate synthase large subunit: JWV26_01095, carB; carbamoyl-phosphate synthase small subunit: carA.
  Urea <=> Urea-1-carboxylate. ATP + Urea + HCO3- <=> ADP + Orthophosphate + Urea-1-carboxylate (R00774, EC 6.3.4.6). Catalysed by urea/guanidine carboxylase: uca (JWV26_14420), JWV26_17425.
  Urea-1-carboxylate => CO2. Urea-1-carboxylate + H2O <=> 2 CO2 + 2 Ammonia (R00005, EC 3.5.1.54). Catalysed by allophanate hydrolase: atzF (JWV26_14425).
  Urea => Ammonia + HCO3-. Urea + 2 H2O <=> HCO3- + 2 Ammonia (R13420, EC 3.5.1.5). Catalysed by urease subunit alpha: ureC (JWV26_14315); urease subunit beta: JWV26_14320; urease subunit gamma: ureA (JWV26_14335).
  2-Oxoglutarate => L-Glutamate. L-Alanine + 2-Oxoglutarate <=> Pyruvate + L-Glutamate (R00258, EC 2.6.1.2). Catalysed by alanine-synthesizing transaminase: JWV26_23145.
  2-Oxoglutarate => L-Glutamate. L-Aspartate + 2-Oxoglutarate <=> Oxaloacetate + L-Glutamate (R00355, EC 2.6.1.1). Catalysed by aspartate aminotransferase: JWV26_02695.

[Modules complete in this genome]
  Arginine biosynthesis, ornithine => arginine (M00844)
